# Cyanoamino acid metabolism - Metapseudomonas resinovorans
KEGG pathway pre00460
Organism: Metapseudomonas resinovorans (Prokaryotes > Bacteria > other Gammaproteobacteria > Metapseudomonas)
The steps and any description are KEGG's general ones. This genome's genes are matched to them by orthology.
Class: Metabolism > Metabolism of other amino acids

## Reactions
  L-Asparagine => L-Aspartate. L-Asparagine + H2O <=> L-Aspartate + Ammonia (R00485, EC 3.5.1.1). Catalysed by L-asparaginase: ansA (PCA10_01180), ansA (PCA10_55930).
  3-Cyano-L-alanine => gamma-Glutamyl-beta-cyanoalanine. 3-Cyano-L-alanine + L-Glutamate <=> gamma-Glutamyl-beta-cyanoalanine + H2O (R03970, EC 2.3.2.2). Catalysed by gamma-glutamyltranspeptidase / glutathione hydrolase: ggt (PCA10_02550), ggt (PCA10_38550).
  3-Aminopropiononitrile => gamma-Glutamyl-beta-aminopropiononitrile. 3-Aminopropiononitrile + L-Glutamate <=> gamma-Glutamyl-beta-aminopropiononitrile + H2O (R03971, EC 2.3.2.2). Catalysed by gamma-glutamyltranspeptidase / glutathione hydrolase: ggt.
  Glycine <=> L-Serine. 5,10-Methylenetetrahydrofolate + Glycine + H2O <=> Tetrahydrofolate + L-Serine (R00945, EC 2.1.2.1). Catalysed by glycine hydroxymethyltransferase: glyA (PCA10_04430), glyA (PCA10_09050), glyA (PCA10_43460).

## Compounds on the reference map, across all species
Ammonia; Glycine; L-Aspartate; L-Serine; L-Phenylalanine; L-Tyrosine; L-Cysteine; L-Asparagine; L-Valine; Glutamate; L-Isoleucine; Formamide; Mandelonitrile; Prunasin; Hydrogen cyanide; Alanine; Linamarin; 3-Cyano-L-alanine; Acetone cyanohydrin; N-Hydroxy-L-tyrosine; (E)-2-Methylpropanal oxime; (S)-4-Hydroxymandelonitrile; (E)-4-Hydroxyphenylacetaldoxime; Dhurrin; 3-Aminopropiononitrile; gamma-Glutamyl-beta-cyanoalanine; alpha-Aminopropiononitrile; gamma-Amino-gamma-cyanobutanoate; gamma-Glutamyl-beta-aminopropiononitrile; Amygdalin; Lotaustralin; N,N-Dihydroxy-L-tyrosine; Phenylacetonitrile; (Z)-Phenylacetaldehyde oxime; (2R)-2-Hydroxy-2-methylbutanenitrile; (E)-2-Methylbutanal oxime; N-Hydroxy-L-phenylalanine; (E)-Phenylacetaldoxime; N,N-Dihydroxy-L-phenylalanine; N-Hydroxy-L-isoleucine; N,N-Dihydroxy-L-isoleucine; (Z)-2-Methylbutanal oxime; N-Hydroxy-L-valine; N,N-Dihydroxy-L-valine; (Z)-2-Methylpropanal oxime

## Related pathways
  Alanine, aspartate and glutamate metabolism; Glycine, serine and threonine metabolism; Cysteine and methionine metabolism; Valine, leucine and isoleucine biosynthesis; Tyrosine metabolism; Phenylalanine metabolism; beta-Alanine metabolism; Selenocompound metabolism; D-Amino acid metabolism; Glutathione metabolism; Nitrogen metabolism
